MapMan bin: RNA biosynthesis > RNA polymerase II-dependent transcription > transcription co-activation > TFIId complex > component TAF4
Species: Solanum tuberosum
Database: MapMan bin assignment (PLAZA 5.0)
Identifier: 15.3.4.2.4
Parent bin: RNA biosynthesis > RNA polymerase II-dependent transcription > transcription co-activation > TFIId complex

Genes assigned to this bin (1):
- PGSC0003DMG401021510
